A KEGG organism pathway
Organism: Geomonas paludis (Prokaryotes > Bacteria > Thermodesulfobacteriota > Geomonas)
Genes are placed on KEGG's reference pathway by orthology. The organism may not use every step.

Reaction sequence 1 (genes listed for only part of it):
Step 1: D-Glyceraldehyde 3-phosphate + Pyruvate <=> 1-Deoxy-D-xylulose 5-phosphate. Pyruvate + D-Glyceraldehyde 3-phosphate <=> 1-Deoxy-D-xylulose 5-phosphate + CO2 (R05636, EC 2.2.1.7). Catalysed by 1-deoxy-D-xylulose-5-phosphate synthase: dxs (M1B72_06000), dxs (M1B72_17025).
Step 2: 1-Deoxy-D-xylulose 5-phosphate => 2-C-Methyl-D-erythritol 4-phosphate. 2-C-Methyl-D-erythritol 4-phosphate + NADP+ <=> 1-Deoxy-D-xylulose 5-phosphate + NADPH + H+ (R05688, EC 1.1.1.267). Catalysed by 1-deoxy-D-xylulose-5-phosphate reductoisomerase: M1B72_13970.
Step 3: 2-C-Methyl-D-erythritol 4-phosphate => 4-(Cytidine 5'-diphospho)-2-C-methyl-D-erythritol. 2-C-Methyl-D-erythritol 4-phosphate + CTP <=> 4-(Cytidine 5'-diphospho)-2-C-methyl-D-erythritol + Diphosphate (R05633, EC 2.7.7.60). Catalysed by 2-C-methyl-D-erythritol 4-phosphate cytidylyltransferase: ispD (M1B72_01620).
Step 4: 4-(Cytidine 5'-diphospho)-2-C-methyl-D-erythritol => 2-Phospho-4-(cytidine 5'-diphospho)-2-C-methyl-D-erythritol. 4-(Cytidine 5'-diphospho)-2-C-methyl-D-erythritol + ATP <=> 2-Phospho-4-(cytidine 5'-diphospho)-2-C-methyl-D-erythritol + ADP (R05634, EC 2.7.1.148). Catalysed by 4-diphosphocytidyl-2-C-methyl-D-erythritol kinase: ispE (M1B72_14120).
Step 5: 2-Phospho-4-(cytidine 5'-diphospho)-2-C-methyl-D-erythritol => 2-C-Methyl-D-erythritol 2,4-cyclodiphosphate. 2-Phospho-4-(cytidine 5'-diphospho)-2-C-methyl-D-erythritol <=> 2-C-Methyl-D-erythritol 2,4-cyclodiphosphate + CMP (R05637, EC 4.6.1.12). Catalysed by 2-C-methyl-D-erythritol 2,4-cyclodiphosphate synthase: ispF (M1B72_01615).
Step 6: 2-C-Methyl-D-erythritol 2,4-cyclodiphosphate => 1-Hydroxy-2-methyl-2-butenyl 4-diphosphate. 2-C-Methyl-D-erythritol 2,4-cyclodiphosphate + 2 Reduced ferredoxin <=> 1-Hydroxy-2-methyl-2-butenyl 4-diphosphate + H2O + 2 Oxidized ferredoxin (R08689, EC 1.17.7.1). Catalysed by (E)-4-hydroxy-3-methylbut-2-enyl-diphosphate synthase: ispG (M1B72_14620). Alternatively: 1-Hydroxy-2-methyl-2-butenyl 4-diphosphate + H2O + Oxidized flavodoxin <=> 2-C-Methyl-D-erythritol 2,4-cyclodiphosphate + Reduced flavodoxin (R10859, EC 1.17.7.3). Catalysed by (E)-4-hydroxy-3-methylbut-2-enyl-diphosphate synthase: ispG.
Step 7: 1-Hydroxy-2-methyl-2-butenyl 4-diphosphate => Isopentenyl diphosphate. 1-Hydroxy-2-methyl-2-butenyl 4-diphosphate + 2 Reduced ferredoxin + 2 H+ <=> Isopentenyl diphosphate + 2 Oxidized ferredoxin + H2O (R05884, EC 1.17.7.4). Catalysed by 4-hydroxy-3-methylbut-2-en-1-yl diphosphate reductase: ispH (M1B72_16470).
Step 8: Isopentenyl diphosphate <=> Dimethylallyl diphosphate. Reaction R01123. No gene is listed for this step.

Reaction sequence 2:
Step 1: Dimethylallyl diphosphate + Isopentenyl diphosphate => Geranyl diphosphate. Dimethylallyl diphosphate + Isopentenyl diphosphate <=> Diphosphate + Geranyl diphosphate (R01658, EC 2.5.1.1). Catalysed by geranylgeranyl diphosphate synthase, type II: M1B72_05995.
Step 2: Geranyl diphosphate + Isopentenyl diphosphate => trans,trans-Farnesyl diphosphate. Geranyl diphosphate + Isopentenyl diphosphate <=> Diphosphate + trans,trans-Farnesyl diphosphate (R02003, EC 2.5.1.10). Catalysed by geranylgeranyl diphosphate synthase, type II: M1B72_05995.
Step 3: trans,trans-Farnesyl diphosphate + Isopentenyl diphosphate => Geranylgeranyl diphosphate. trans,trans-Farnesyl diphosphate + Isopentenyl diphosphate <=> Diphosphate + Geranylgeranyl diphosphate (R02061, EC 2.5.1.29). Catalysed by geranylgeranyl diphosphate synthase, type II: M1B72_05995.

Further reactions:
- Acetyl-CoA <=> Acetoacetyl-CoA. 2 Acetyl-CoA <=> CoA + Acetoacetyl-CoA (R00238, EC 2.3.1.9). Catalysed by acetyl-CoA C-acetyltransferase: M1B72_06795, M1B72_14310.
- trans-Anhydromevalonate 5-phosphate => Isopentenyl phosphate. trans-Anhydromevalonate 5-phosphate <=> Isopentenyl phosphate + CO2 (R12895, EC 4.1.1.126). Catalysed by flavin prenyltransferase: M1B72_20785.
- 1-Hydroxy-2-methyl-2-butenyl 4-diphosphate => Dimethylallyl diphosphate. Dimethylallyl diphosphate + 2 Oxidized ferredoxin + H2O <=> 1-Hydroxy-2-methyl-2-butenyl 4-diphosphate + 2 Reduced ferredoxin + 2 H+ (R08210, EC 1.17.7.4). Catalysed by 4-hydroxy-3-methylbut-2-en-1-yl diphosphate reductase: ispH.
- trans,trans-Farnesyl diphosphate => di-trans,poly-cis-Undecaprenyl diphosphate. trans,trans-Farnesyl diphosphate + 8 Isopentenyl diphosphate <=> di-trans,poly-cis-Undecaprenyl diphosphate + 8 Diphosphate (R06447, EC 2.5.1.31). Catalysed by undecaprenyl diphosphate synthase: M1B72_13980.
- trans,trans-Farnesyl diphosphate => all-trans-Octaprenyl diphosphate. trans,trans-Farnesyl diphosphate + 5 Isopentenyl diphosphate <=> all-trans-Octaprenyl diphosphate + 5 Diphosphate (R09248, EC 2.5.1.90). Catalysed by octaprenyl-diphosphate synthase: M1B72_03575.
- S-Farnesyl protein => Protein C-terminal S-farnesyl-L-cysteine. S-Farnesyl protein + H2O <=> Protein C-terminal S-farnesyl-L-cysteine + Peptide (R09845, EC 3.4.24.84). Catalysed by STE24 endopeptidase: M1B72_18865.

The pathway described above: Terpenoid backbone biosynthesis - Geomonas paludis
KEGG pathway gpl00900
Class: Metabolism > Metabolism of terpenoids and polyketides
